N-acetylmuramate degradation in Amycolatopsis japonica

Class: Amino-sugar metabolism. Proteins placed by automatic annotation (unreviewed entries).

Member: N-acetylmuramic acid 6-phosphate etherase (EC 4.2.1.126). Genes: murQ (AJAP_39580, A0A075V8J3)
  N-acetyl-D-muramate 6-phosphate + H2O = N-acetyl-D-glucosamine 6-phosphate + (R)-lactate [RHEA:26410]
